A KEGG organism pathway
Organism: Amycolatopsis carbonis (Prokaryotes > Bacteria > Actinomycetota > Amycolatopsis)
Genes are placed on KEGG's reference pathway by orthology. The organism may not use every step.

[Reactions]
UDP-glucose <=> UDP-glucuronate. UDP-glucose + H2O + 2 NAD+ <=> UDP-glucuronate + 2 NADH + 2 H+ (R00286, EC 1.1.1.22). Catalysed by UDPglucose 6-dehydrogenase: QRX50_07525.
Xylitol <=> D-Xylulose. Xylitol + NAD+ <=> D-Xylulose + NADH + H+ (R01896, EC 1.1.1.14). Catalysed by L-iditol 2-dehydrogenase: QRX50_10285.
D-Xylulose <=> D-Xylulose 5-phosphate. ATP + D-Xylulose <=> ADP + D-Xylulose 5-phosphate (R01639, EC 2.7.1.17). Catalysed by xylulokinase: xylB (QRX50_03920), QRX50_17995, QRX50_27140.
D-Glucose 1-phosphate => UDP-glucose. UTP + D-Glucose 1-phosphate <=> Diphosphate + UDP-glucose (R00289, EC 2.7.7.9). Catalysed by UTP--glucose-1-phosphate uridylyltransferase: QRX50_13450.
L-Xylulose <=> L-Xylulose 1-phosphate. ATP + L-Xylulose <=> ADP + L-Xylulose 1-phosphate (R01902, EC 2.7.1.5). Catalysed by rhamnulokinase: QRX50_34700.
L-Xylulose <=> L-Lyxose (R01906, EC 5.3.1.-). Catalysed by L-rhamnose isomerase / sugar isomerase: rhaI (QRX50_34715).
D-Xylose <=> D-Xylulose (R01432, EC 5.3.1.5). Catalysed by xylose isomerase: xylA (QRX50_21990).
Xylitol => D-Xylose. Xylitol + Oxygen <=> D-Xylose + Hydrogen peroxide (R07152, EC 1.1.3.41). Catalysed by alditol oxidase: QRX50_40170.
D-Xylono-1,4-lactone => D-Xylonate. D-Xylono-1,4-lactone + H2O <=> D-Xylonate (R02428, EC 3.1.1.68). Catalysed by D-xylono/L-arabinono-1,4-lactonase: QRX50_29635.
Links 2-Dehydro-3-deoxy-L-galactonate and (4S)-4,6-Dihydroxy-2,5-dioxohexanoate. 2-Dehydro-3-deoxy-L-galactonate + NAD+ <=> (4S)-4,6-Dihydroxy-2,5-dioxohexanoate + NADH + H+ (R11035, EC 1.1.1.389). Catalysed by 2-dehydro-3-deoxy-L-galactonate 5-dehydrogenase: QRX50_37295.
2-Dehydro-3-deoxy-D-gluconate <=> (4S)-4,6-Dihydroxy-2,5-dioxohexanoate. 2-Dehydro-3-deoxy-D-gluconate + NAD+ <=> (4S)-4,6-Dihydroxy-2,5-dioxohexanoate + NADH + H+ (R01542, EC 1.1.1.127). Catalysed by 2-dehydro-3-deoxy-D-gluconate 5-dehydrogenase: QRX50_37290.
D-Ribulose 5-phosphate <=> D-Xylulose 5-phosphate (R01529, EC 5.1.3.1). Catalysed by ribulose-phosphate 3-epimerase: rpe (QRX50_43105).
D-Arabinose <=> D-Ribulose (R01577, EC 5.3.1.3). Catalysed by L-fucose/D-arabinose isomerase: QRX50_41910.
D-Ribulose <=> D-Ribulose 5-phosphate. ATP + D-Ribulose <=> ADP + D-Ribulose 5-phosphate (R01526, EC 2.7.1.16). Catalysed by L-ribulokinase: araB (QRX50_38350).
D-Ribulose 1-phosphate <=> Glycerone phosphate + Glycolaldehyde (R12696, EC 4.1.2.17). Catalysed by L-fuculose-phosphate aldolase: QRX50_11660.
L-Arabinose <=> L-Ribulose (R01761, EC 5.3.1.4). Catalysed by L-arabinose isomerase: QRX50_34705, araA (QRX50_38360).
L-Ribulose <=> L-Ribulose 5-phosphate. ATP + L-Ribulose <=> ADP + L-Ribulose 5-phosphate (R02439, EC 2.7.1.16). Catalysed by L-ribulokinase: araB.
L-Ribulose 5-phosphate <=> D-Xylulose 5-phosphate (R05850, EC 5.1.3.4). Catalysed by L-ribulose-5-phosphate 4-epimerase: QRX50_38355, QRX50_40220.

This pathway is Pentose and glucuronate interconversions - Amycolatopsis carbonis.
KEGG pathway acab00040
Class: Metabolism > Carbohydrate metabolism
